A KEGG organism pathway
Organism: Campylobacter blaseri (Prokaryotes > Bacteria > Campylobacterota > Campylobacter)
Genes are placed on KEGG's reference pathway by orthology. The organism may not use every step.

Reactions:
  L-Methionine => S-Adenosyl-L-methionine. Orthophosphate + Diphosphate + S-Adenosyl-L-methionine <=> ATP + L-Methionine + H2O (R00177, EC 2.5.1.6). Catalysed by S-adenosylmethionine synthetase: metK (CBLAS_0607).
  3-Dehydroshikimate => 3,5-Dehydroshikimate. 3-Dehydroshikimate + NADP+ <=> 3,5-Dehydroshikimate + NADPH + H+ (R12885, EC 1.1.1.25). Catalysed by shikimate dehydrogenase: aroE (CBLAS_0309).

Name of this pathway: Biosynthesis of various plant secondary metabolites - Campylobacter blaseri
KEGG pathway cbla00999
Class: Metabolism > Biosynthesis of other secondary metabolites
